IMP biosynthesis via salvage pathway in Fasciola hepatica

Class: Purine metabolism. Proteins placed by automatic annotation (unreviewed entries).

Other members. Genes: D915_004342 (A0A4E0S1R5)
